DTTP biosynthesis in Nocardia cerradoensis

Class: Pyrimidine metabolism. Proteins placed by automatic annotation (unreviewed entries).

Member: thymidylate synthase (EC 2.1.1.45). Genes: thyA (B7C42_04217, A0A231H587)
  dUMP + (6R)-5,10-methylene-5,6,7,8-tetrahydrofolate = 7,8-dihydrofolate + dTMP [RHEA:12104]
